Organism: Cardamine hirsuta
Source: MapMan bin assignment (PLAZA 5.0)

Genes assigned to this bin (1):
- CARHR187390

MapMan bin: RNA processing > RNA modification > N6-threonylcarbamoylation > KEOPS/EKC threonylcarbamoyl-AMP synthase complex > component BUD32
Identifier: 16.5.2.2.2
Parent bin: RNA processing > RNA modification > N6-threonylcarbamoylation > KEOPS/EKC threonylcarbamoyl-AMP synthase complex
